Pathway: alpha-Linolenic acid metabolism - Halarcobacter ebronensis
KEGG pathway hebr00592
Organism: Halarcobacter ebronensis (Prokaryotes > Bacteria > Campylobacterota > Halarcobacter)
Genes are placed on KEGG's reference pathway by orthology. The organism may not use every step.
Class: Metabolism > Lipid metabolism

Reactions:
Phosphatidylcholine => (9Z,12Z,15Z)-Octadecatrienoic acid. Phosphatidylcholine + H2O <=> 1-Acyl-sn-glycero-3-phosphocholine + (9Z,12Z,15Z)-Octadecatrienoic acid (R07859, EC 3.1.1.4). Catalysed by phospholipase A1/A2: pldA (AEBR_1995).
Phosphatidylcholine => (9Z,12Z,15Z)-Octadecatrienoic acid. Phosphatidylcholine + H2O <=> 2-Acyl-sn-glycero-3-phosphocholine + (9Z,12Z,15Z)-Octadecatrienoic acid (R07860, EC 3.1.1.32). Catalysed by phospholipase A1/A2: pldA.
